XMP biosynthesis via de novo pathway in Gemmobacter lutimaris

Class: Purine metabolism. Proteins placed by automatic annotation (unreviewed entries).

Sub-pathway: XMP from IMP
Step 1 of 1: IMP dehydrogenase (EC 1.1.1.205). Genes: guaB (D2N39_00300, A0A398BY95)
  IMP + NAD(+) + H2O = XMP + NADH + H(+) [RHEA:11708]
